319942.14 (emmamglass/ProbioticsAndWomensHealth): Valine, leucine and isoleucine biosynthesis
Organism: Staphylococcus croceilyticus
16 reactions and 10 genes.
The model file names no subsystems; reactions are grouped by the subsystem or pathway that their identifiers have in BiGG, VMH, KEGG or MetaCyc, so a group may be only a fragment of its pathway.
Identifiers like scar:DWB96_04370 are KEGG genes, often of other species, which seem to stand in for this genome's matching genes.

- D-Citramalate ⇌ H2O + Citraconate in the cytosol. (R)-2-Methylmalate Hydro-Lyase (EC 4.2.1.35), encoded by scar:DWB96_04370 or scap:AYP1020_1247 or sha:SH0973.
- Citraconate + H2O ⇌ D-erythro-3-Methylmalate in the cytosol. 2-methylmaleate hydratase, encoded by scar:DWB96_04370 or scap:AYP1020_1247 or sha:SH0973.
- NAD + D-erythro-3-Methylmalate → NADH + CO2 + 2-Oxobutyrate in the cytosol. (2R,3S)-3-methylmalate:NAD+ oxidoreductase (EC 1.1.1.85), encoded by shom:EGX58_08325.
- Pyruvate + H+ + 2-Oxobutyrate ⇌ CO2 + 2-Aceto-2-hydroxybutanoate in the cytosol. Acetolactate Synthase (EC 2.2.1.6), encoded by sha:SH0979 or sha:SH0461 or sha:SH0978.
- 2-Aceto-2-hydroxybutanoate ⇌ (R)-3-Hydroxy-3-methyl-2-oxopentanoate in the cytosol. (S)-2-Aceto-2-hydroxybutanoate:NADP+ oxidoreductase (isomerizing) (EC 1.1.1.86, 5.4.99.3), encoded by scap:AYP1020_1244.
- NADP + 2,3-Dihydroxy-3-methylvalerate ⇌ NADPH + H+ + (R)-3-Hydroxy-3-methyl-2-oxopentanoate in the cytosol. (R)-2,3-Dihydroxy-3-methylpentanoate:NADP+ oxidoreductase (EC 1.1.1.86), encoded by scap:AYP1020_1244.
- 3-Isopropylmalate ⇌ H2O + 2-Isopropylmaleate in the cytosol. Isopropylmalate Isomerase (EC 4.2.1.33), encoded by scar:DWB96_04370 or scap:AYP1020_1247 or sha:SH0973.
- 2-Isopropylmalate ⇌ 2-Isopropylmaleate + H2O in the cytosol. Isopropylmalate Isomerase (EC 4.2.1.33), encoded by scar:DWB96_04370 or scap:AYP1020_1247 or sha:SH0973.
- 2,3-Dihydroxy-3-methylvalerate → 3MOP + H2O in the cytosol. Dihydroxy-Acid Dehydratase (EC 4.2.1.9), encoded by shom:EGX58_08350.
- 2 Pyruvate + H+ → CO2 + (2S)-2-hydroxy-2-methyl-3-oxobutanoate in the cytosol. (S)-2-acetolactate pyruvate-lyase (carboxylating) (EC 2.2.1.6, 4.1.3.18), encoded by sha:SH0979 or sha:SH0461 or sha:SH0978.
- NADPH + H+ + (2S)-2-hydroxy-2-methyl-3-oxobutanoate ⇌ NADP + (2R)-2,3-dihydroxy-3-methylbutanoate in the cytosol. (R)-2,3-Dihydroxy-3-methylbutanoate:NADP+ oxidoreductase (isomerizing) (EC 1.1.1.86), encoded by scap:AYP1020_1244.
- (2R)-2,3-dihydroxy-3-methylbutanoate → 3-Methyl-2-oxobutanoate + H2O in the cytosol. (R)-2,3-Dihydroxy-3-methylbutanoate hydro-lyase (EC 4.2.1.9), encoded by shom:EGX58_08350.
- H2O + Acetyl-CoA + 3-Methyl-2-oxobutanoate → CoA + H+ + 2-Isopropylmalate in the cytosol. 2-Isopropylmalate Synthase (EC 2.3.3.13, 4.1.3.12), encoded by shom:EGX58_08330.
- (2S)-2-hydroxy-2-methyl-3-oxobutanoate ⇌ 2-Oxo-3-hydroxyisovalerate in the cytosol. (S)-2-Acetolactate methylmutase (EC 1.1.1.86, 5.4.99.3), encoded by scap:AYP1020_1244.
- NADP + 2,3-Dihydroxy-isovalerate ⇌ NADPH + H+ + 2-Oxo-3-hydroxyisovalerate in the cytosol. (R)-2,3-Dihydroxy-3-methylbutanoate:NADP+ oxidoreductase (EC 1.1.1.86), encoded by scap:AYP1020_1244.
- NAD + 3-Isopropylmalate ⇌ 2-isopropyl-3-oxosuccinate + NADH + H+ in the cytosol. (2R,3S)-3-isopropylmalate:NAD+ oxidoreductase (EC 1.1.1.85), encoded by shom:EGX58_08325.